Organism: Vaccinium macrocarpon
Source: MapMan bin assignment (PLAZA 5.0)

Genes assigned to this bin (1):
- vmacro04517

MapMan bin: Phytohormone action > ethylene > perception and signal transduction > EIN2-stabilizing factor (MHZ3)
Identifier: 11.5.2.7
Parent bin: Phytohormone action > ethylene > perception and signal transduction
